One subsystem of Path2Models BMID000000141289, a genome-scale metabolic model of Alteromonas macleodii (strain DSM 17117 / Deep ecotype): 4 reactions and 3 genes.
The model assigns no subsystems; reactions are grouped by the KEGG pathway of their KEGG reaction, so a group may be only a fragment of its pathway. Arrows are two-way because the pipeline did not curate directions.

1. Donor:hydrogen-peroxide oxidoreductase, EC 1.11.1.21, 1.11.1.7
   4-hydroxycinnamyl alcohol <-> p-hydroxyphenyl lignin  (intracellular)
   Genes: MADE_1016605

2. Donor:hydrogen-peroxide oxidoreductase, EC 1.11.1.21, 1.11.1.7
   coniferol <-> guaiacyl lignin  (intracellular)
   Genes: MADE_1016605

3. Donor:hydrogen-peroxide oxidoreductase, EC 1.11.1.21, 1.11.1.7
   sinapyl alcohol <-> syringal lignin  (intracellular)
   Genes: MADE_1016605

4. beta-D-Glucosyl-2-coumarinate glucohydrolase, EC 3.2.1.21
   H2O + cis-beta-D-glucosyl-2-hydroxycinnamate <-> cis-2-coumarate + D-glucopyranose  (intracellular)
   Genes: MADE_1019030 or MADE_1019040

Subsystem: Phenylpropanoid biosynthesis